Organism: Escherichia coli K-12 sub MG1655, genome GCF_000005845.2 (Gammaproteobacteria); 21 of 21 orthologous groups of one pathway present.

- RpsA, Ribosomal protein S1 (COG0539): b0911 (NP_415431.1, 557 aa)
- RpsB, Ribosomal protein S2 (COG0052): b0169 (NP_414711.1, 241 aa)
- RpsC, Ribosomal protein S3 (COG0092): b3314 (NP_417773.1, 233 aa)
- RpsD, Ribosomal protein S4 or related protein (COG0522): b3296 (NP_417755.1, 206 aa)
- RpsE, Ribosomal protein S5 (COG0098): b3303 (NP_417762.1, 167 aa)
- RpsF, Ribosomal protein S6 (COG0360): b4200 (NP_418621.5, 131 aa)
- RpsG, Ribosomal protein S7 (COG0049): b3341 (NP_417800.1, 179 aa)
- RpsH, Ribosomal protein S8 (COG0096): b3306 (NP_417765.1, 130 aa)
- RpsI, Ribosomal protein S9 (COG0103): b3230 (NP_417697.1, 130 aa)
- RpsJ, Ribosomal protein S10 (COG0051): b3321 (NP_417780.1, 103 aa)
- RpsK, Ribosomal protein S11 (COG0100): b3297 (NP_417756.1, 129 aa)
- RpsL, Ribosomal protein S12 (COG0048): b3342 (NP_417801.1, 124 aa)
- RpsM, Ribosomal protein S13 (COG0099): b3298 (NP_417757.1, 118 aa)
- RpsN, Ribosomal protein S14 (COG0199): b3307 (NP_417766.1, 101 aa)
- RpsO, Ribosomal protein S15P/S13E (COG0184): b3165 (NP_417634.1, 89 aa)
- RpsP, Ribosomal protein S16 (COG0228): b2609 (NP_417100.1, 82 aa)
- RpsQ, Ribosomal protein S17 (COG0186): b3311 (NP_417770.1, 84 aa)
- RpsR, Ribosomal protein S18 (COG0238): b4202 (NP_418623.1, 75 aa)
- RpsS, Ribosomal protein S19 (COG0185): b3316 (NP_417775.1, 92 aa)
- RpsT, Ribosomal protein S20 (COG0268): b0023 (NP_414564.1, 87 aa)
- RpsU, Ribosomal protein S21 (COG0828): b3065 (NP_417537.1, 71 aa)

Pathway or system: Ribosome 30S subunit.
